Phosphatidylglycerol biosynthesis in Pseudomonas lini

Class: Phospholipid metabolism. Proteins placed by automatic annotation (unreviewed entries).

Sub-pathway: phosphatidylglycerol from CDP-diacylglycerol
Step 2 of 2: phosphatidylglycerophosphatase (EC 3.1.3.27). Genes: SAMN04490191_1795 (A0A0J6H9N1)
  a 1,2-diacyl-sn-glycero-3-phospho-(1'-sn-glycero-3'-phosphate) + H2O = a 1,2-diacyl-sn-glycero-3-phospho-(1'-sn-glycerol) + phosphate [RHEA:33751]
